EMBL GEMs Anaeromyxobacter dehalogenans 2CP 1: Fatty Acid Metabolism
Organism: Anaeromyxobacter dehalogenans 2CP 1
4 reactions and 1 gene.
The model file names no subsystems; reactions are grouped by the subsystem or pathway that their identifiers have in BiGG, VMH, KEGG or MetaCyc, so a group may be only a fragment of its pathway.

- Dodecanoate (n-C12:0) + 3 H+ + Malonyl-CoA + 2 NADPH => CO2 + CoA + H2O + 2 NADP+ + Tetradecanoate (n-C14:0) in the cytosol. Fatty acid synthase  n C140 (EC 2.3.1.85), encoded by WP_012631826.1.
- H2O + Phosphatidylethanolamine (dihexadecanoyl, n-C16:0) => 2-Acyl-sn-glycero-3-phosphoethanolamine (n-C16:0) + H+ + Hexadecanoate (n-C16:0) in the cytosol. PLIPA1E160 (EC 3.1.1.32), no gene assigned.
- H2O + Phosphatidylethanolamine (dioctadecanoyl, n-C18:0) => 2-Acyl-sn-glycero-3-phosphoethanolamine (n-C18:0) + H+ + Octadecanoate (n-C18:0) in the cytosol. PLIPA1E180 (EC 3.1.1.32), no gene assigned.
- 3 H+ + Malonyl-CoA + 2 NADPH + Octadecanoate (n-C18:0) => CO2 + CoA + H2O + 2 NADP+ + Arachidic acid in the cytosol. FAS200, no gene assigned.